# Lipopolysaccharide biosynthesis - Bacteroides sp. CACC 737
KEGG pathway bace00540
Organism: Bacteroides sp. CACC 737 (Prokaryotes > Bacteria > Bacteroidota > Bacteroides)
The steps and any description are KEGG's general ones. This genome's genes are matched to them by orthology.
Only part of this genome's gene assignments is listed here.
Class: Metabolism > Glycan biosynthesis and metabolism

Lipopolysaccharide (LPS) is the major component of the outer membrane of Gram-negative bacteria consisting of three domains: a hydrophobic anchor called lipid A, a non-repeating core oligosaccharide (OS) and a repetitive glycan polymer called O-antigen or O-polysaccharide (O-PS). The enzymes for the biosynthesis of lipid A are well conserved among Gram-negative bacterial species. The core OS connecting lipid A with O-antigen is divided into inner and outer parts. Five core types, K-12 and R1-R4, are identified in Escherichia coli, with the common inner part composed of Kdo (ketodeoxyoctulosonic acid) and Hep (heptose) residues and the outer part made of various sugar residues. O-antigen is the most variable part used for serotyping of pathogenic Escherichia coli, where about 170 types are known. All three domains are involved in toxicity, pathogenicity, antimicrobial resistance and other activities.

KDO2-lipid A biosynthesis, Raetz pathway, LpxL-LpxM type (module M00060, partly present)
1) UDP-N-acetyl-alpha-D-glucosamine => UDP-3-O-(3-hydroxytetradecanoyl)-N-acetylglucosamine. (3R)-3-Hydroxytetradecanoyl-[acyl-carrier protein] + UDP-N-acetyl-alpha-D-glucosamine <=> Acyl-carrier protein + UDP-3-O-(3-hydroxytetradecanoyl)-N-acetylglucosamine (R04567, EC 2.3.1.129). Catalysed by UDP-N-acetylglucosamine acyltransferase: lpxA (H1A11_01185).
2) UDP-3-O-(3-hydroxytetradecanoyl)-N-acetylglucosamine => UDP-3-O-(3-hydroxytetradecanoyl)-D-glucosamine. Reaction R04587.
3) UDP-3-O-(3-hydroxytetradecanoyl)-D-glucosamine => UDP-2,3-bis(3-hydroxytetradecanoyl)glucosamine. UDP-3-O-(3-hydroxytetradecanoyl)-D-glucosamine + (3R)-3-Hydroxytetradecanoyl-[acyl-carrier protein] <=> UDP-2,3-bis(3-hydroxytetradecanoyl)glucosamine + Acyl-carrier protein (R04550, EC 2.3.1.191). Catalysed by UDP-3-O-[3-hydroxymyristoyl] glucosamine N-acyltransferase: lpxD (H1A11_01195).
4) UDP-2,3-bis(3-hydroxytetradecanoyl)glucosamine => Lipid X. UDP-2,3-bis(3-hydroxytetradecanoyl)glucosamine + H2O <=> UMP + Lipid X (R04549, EC 3.6.1.54). Catalysed by UDP-2,3-diacylglucosamine hydrolase: H1A11_13680.
5) UDP-2,3-bis(3-hydroxytetradecanoyl)glucosamine + Lipid X => Lipid A disaccharide. UDP-2,3-bis(3-hydroxytetradecanoyl)glucosamine + Lipid X <=> UDP + Lipid A disaccharide (R04606, EC 2.4.1.182). Catalysed by lipid-A-disaccharide synthase: lpxB (H1A11_00685).
6) Lipid A disaccharide => 2,3,2'3'-Tetrakis(3-hydroxytetradecanoyl)-D-glucosaminyl-1,6-beta-D-glucosamine 1,4'-bisphosphate. ATP + Lipid A disaccharide <=> ADP + 2,3,2'3'-Tetrakis(3-hydroxytetradecanoyl)-D-glucosaminyl-1,6-beta-D-glucosamine 1,4'-bisphosphate (R04657, EC 2.7.1.130). Catalysed by tetraacyldisaccharide 4'-kinase: lpxK (H1A11_01710).
7) 2,3,2'3'-Tetrakis(3-hydroxytetradecanoyl)-D-glucosaminyl-1,6-beta-D-glucosamine 1,4'-bisphosphate => 3-Deoxy-D-manno-octulosonyl-lipid IV(A). Reaction R04658.
8) 3-Deoxy-D-manno-octulosonyl-lipid IV(A) => KDO2-lipid IVA. Reaction R05074.
9) KDO2-lipid IVA => Lauroyl-KDO2-lipid IV(A). Reaction R05146.
10) Lauroyl-KDO2-lipid IV(A) => KDO2-lipid A. Reaction R05075.
